Oxidative phosphorylation in Scirtothrips dorsalis

Class: Energy metabolism. Proteins placed by automatic annotation (unreviewed entries).

Member: cytochrome-c oxidase (EC 7.1.1.9). Genes: COI (D5KKQ1), COX1 (A0A089N350), CoxI (A0A0A0V4W6), A0A0A7KU42
  4 Fe(II)-[cytochrome c] + O2 + 8 H(+)(in) = 4 Fe(III)-[cytochrome c] + 2 H2O + 4 H(+)(out) [RHEA:11436]
